Thiamine metabolism - Psychrobacillus psychrodurans
KEGG pathway ppsn00730
Organism: Psychrobacillus psychrodurans (Prokaryotes > Bacteria > Bacilli > Psychrobacillus)
Genes are placed on KEGG's reference pathway by orthology. The organism may not use every step.
Class: Metabolism > Metabolism of cofactors and vitamins

[Thiamine salvage pathway, HMP/HET => TMP (module M00899, complete in this genome)]
(1) 5-(2-Hydroxyethyl)-4-methylthiazole => 4-Methyl-5-(2-phosphooxyethyl)thiazole. ATP + 5-(2-Hydroxyethyl)-4-methylthiazole <=> ADP + 4-Methyl-5-(2-phosphooxyethyl)thiazole (R04448, EC 2.7.1.50). Catalysed by hydroxyethylthiazole kinase: thiM (ACQCPR_19640).
(2) New starting compound: 4-Amino-5-hydroxymethyl-2-methylpyrimidine => 4-Amino-2-methyl-5-(phosphooxymethyl)pyrimidine. ATP + 4-Amino-5-hydroxymethyl-2-methylpyrimidine <=> ADP + 4-Amino-2-methyl-5-(phosphooxymethyl)pyrimidine (R03471, EC 2.7.1.49). Catalysed by hydroxymethylpyrimidine/phosphomethylpyrimidine kinase: thiD (ACQCPR_19635).
(3) 4-Amino-2-methyl-5-(phosphooxymethyl)pyrimidine => 4-Amino-5-hydroxymethyl-2-methylpyrimidine diphosphate. ATP + 4-Amino-2-methyl-5-(phosphooxymethyl)pyrimidine <=> ADP + 4-Amino-5-hydroxymethyl-2-methylpyrimidine diphosphate (R04509, EC 2.7.4.7). Catalysed by hydroxymethylpyrimidine/phosphomethylpyrimidine kinase: thiD.
(4) 4-Amino-5-hydroxymethyl-2-methylpyrimidine diphosphate + 4-Methyl-5-(2-phosphooxyethyl)thiazole => Thiamin monophosphate. 4-Amino-5-hydroxymethyl-2-methylpyrimidine diphosphate + 4-Methyl-5-(2-phosphooxyethyl)thiazole <=> Diphosphate + Thiamin monophosphate (R03223, EC 2.5.1.3). Catalysed by thiamine-phosphate pyrophosphorylase: thiE (ACQCPR_19630).

[Further reactions]
* Adenylyl-[sulfur-carrier protein] => Thiocarboxy-[sulfur-carrier protein]. [Enzyme]-S-sulfanylcysteine + Adenylyl-[sulfur-carrier protein] + Reduced acceptor <=> AMP + Thiocarboxy-[sulfur-carrier protein] + [Enzyme]-cysteine + Acceptor (R07461, EC 2.8.1.4). Catalysed by tRNA uracil 4-sulfurtransferase: thiI (ACQCPR_12395).
* 4-Amino-5-hydroxymethyl-2-methylpyrimidine diphosphate + 2-(2-Carboxy-4-methylthiazol-5-yl)ethyl phosphate => Thiamin monophosphate. 4-Amino-5-hydroxymethyl-2-methylpyrimidine diphosphate + 2-(2-Carboxy-4-methylthiazol-5-yl)ethyl phosphate <=> Thiamin monophosphate + Diphosphate + CO2 (R10712, EC 2.5.1.3). Catalysed by thiamine-phosphate pyrophosphorylase: thiE.
* Thiamin monophosphate => Thiamine. Thiamin monophosphate + H2O <=> Thiamine + Orthophosphate (R02135, EC 3.1.3.100). Catalysed by ribosome biogenesis GTPase / thiamine phosphate phosphatase: rsgA (ACQCPR_06250), rsgA (ACQCPR_19265).
* Thiamine => Thiamin diphosphate. ATP + Thiamine <=> AMP + Thiamin diphosphate (R00619, EC 2.7.6.2). Catalysed by thiamine pyrophosphokinase: ACQCPR_06260.
* Thiamin diphosphate => Thiamin monophosphate. Thiamin diphosphate + H2O <=> Thiamin monophosphate + Orthophosphate (R00615, EC 3.6.1.-). Catalysed by ribosome biogenesis GTPase / thiamine phosphate phosphatase: rsgA.
* Thiamin diphosphate => Thiamin triphosphate. Thiamin diphosphate + ADP <=> Thiamin triphosphate + AMP (R11319, EC 2.7.4.3). Catalysed by adenylate kinase: ACQCPR_18970.
* Thiamine => 4-Amino-5-hydroxymethyl-2-methylpyrimidine + 5-(2-Hydroxyethyl)-4-methylthiazole. Thiamine + H2O <=> 4-Amino-5-hydroxymethyl-2-methylpyrimidine + 5-(2-Hydroxyethyl)-4-methylthiazole + H+ (R02133, EC 3.5.99.2). Catalysed by thiaminase (transcriptional activator TenA): tenA (ACQCPR_19645).
* 4-Amino-5-aminomethyl-2-methylpyrimidine => 4-Amino-5-hydroxymethyl-2-methylpyrimidine. 4-Amino-5-aminomethyl-2-methylpyrimidine + H2O <=> 4-Amino-5-hydroxymethyl-2-methylpyrimidine + Ammonia (R09993, EC 3.5.99.2). Catalysed by thiaminase (transcriptional activator TenA): tenA.
* D-Glyceraldehyde 3-phosphate + Pyruvate => 1-Deoxy-D-xylulose 5-phosphate. Pyruvate + D-Glyceraldehyde 3-phosphate <=> 1-Deoxy-D-xylulose 5-phosphate + CO2 (R05636, EC 2.2.1.7). Catalysed by 1-deoxy-D-xylulose-5-phosphate synthase: dxs (ACQCPR_10780).
* [Enzyme]-cysteine + L-Cysteine => [Enzyme]-S-sulfanylcysteine. [Enzyme]-cysteine + L-Cysteine <=> [Enzyme]-S-sulfanylcysteine + L-Alanine (R07460, EC 2.8.1.7). Catalysed by cysteine desulfurase: ACQCPR_11470, ACQCPR_12400.

[Modules complete in this genome]
* Thiamine salvage pathway, HMP/HET => TMP (M00899)
